AGORA2 Dorea formicigenerans ERR2221257: Peptide metabolism
Organism: Dorea formicigenerans ERR2221257
18 reactions and 4 genes.

reaction | equation | compartment | EC | gene rule | PMID
ALAASP1c: Hydrolysis of L-alanyl-L-aspartate | L-alanyl-L-aspartate + Water <=> L-alanine + L-aspartate | cytosol | 3.4.11.23 | (ERR2221257.contigs.RAST.CDS.1956 or ERR2221257.contigs.RAST.CDS.2725) or ERR2221257.contigs.RAST.CDS.2946 or ERR2221257.contigs.RAST.CDS.300 | -
ALAGLN1c: Hydrolysis of L-alanyl-L-glutamine | L-alanyl-L-glutamine + Water <=> L-alanine + L-glutamine | cytosol | 3.4.11.23 | (ERR2221257.contigs.RAST.CDS.2725 or ERR2221257.contigs.RAST.CDS.1956) or ERR2221257.contigs.RAST.CDS.2946 or ERR2221257.contigs.RAST.CDS.300 | -
ALAGLU1c: Hydrolysis of L-alanyl-L-glutamate | L-alanyl-L-glutamate + Water <=> L-alanine + L-glutamate | cytosol | 3.4.11.23 | (ERR2221257.contigs.RAST.CDS.2725 or ERR2221257.contigs.RAST.CDS.1956) or ERR2221257.contigs.RAST.CDS.2946 or ERR2221257.contigs.RAST.CDS.300 | -
ALAGLY1c: Hydrolysis of L-alanylglycine | L-alanylglycine + Water <=> L-alanine + Glycine | cytosol | 3.4.11.23 | (ERR2221257.contigs.RAST.CDS.1956 or ERR2221257.contigs.RAST.CDS.2725) or ERR2221257.contigs.RAST.CDS.2946 or ERR2221257.contigs.RAST.CDS.300 | -
ALAHIS1c: Hydrolysis of L-alanyl-L-histidine | L-alanyl-L-histidine + Water <=> L-alanine + L-histidine | cytosol | 3.4.11.23 | (ERR2221257.contigs.RAST.CDS.2725 or ERR2221257.contigs.RAST.CDS.1956) or ERR2221257.contigs.RAST.CDS.2946 or ERR2221257.contigs.RAST.CDS.300 | -
ALALEU1c: Hydrolysis of L-alanyl-L-leucine | L-alanyl-L-leucine + Water <=> L-alanine + L-leucine | cytosol | 3.4.11.23 | (ERR2221257.contigs.RAST.CDS.1956 or ERR2221257.contigs.RAST.CDS.2725) or ERR2221257.contigs.RAST.CDS.2946 or ERR2221257.contigs.RAST.CDS.300 | -
ALATHR1c: Hydrolysis of L-alanyl-L-threonine | L-alanyl-L-threonine + Water <=> L-alanine + L-threonine | cytosol | 3.4.11.23 | (ERR2221257.contigs.RAST.CDS.1956 or ERR2221257.contigs.RAST.CDS.2725) or ERR2221257.contigs.RAST.CDS.2946 or ERR2221257.contigs.RAST.CDS.300 | -
METALA1c: Hydrolysis of L-methionyl-L-alanine | Water + L-methionyl-L-alanine <=> L-alanine + L-methionine | cytosol | 3.4.11.23 | (ERR2221257.contigs.RAST.CDS.1956 or ERR2221257.contigs.RAST.CDS.2725) or ERR2221257.contigs.RAST.CDS.2946 or ERR2221257.contigs.RAST.CDS.300 | -
GLYMET1c: Hydrolysis of Glycyl-L-methionine | Glycyl-L-methionine + Water <=> Glycine + L-methionine | cytosol | 3.4.11.23 | (ERR2221257.contigs.RAST.CDS.1956 or ERR2221257.contigs.RAST.CDS.2725) or ERR2221257.contigs.RAST.CDS.2946 or ERR2221257.contigs.RAST.CDS.300 | -
GLYASN1c: Hydrolysis of Glycyl-L-asparagine | Glycyl-L-asparagine + Water <=> L-asparagine + Glycine | cytosol | 3.4.11.23 | (ERR2221257.contigs.RAST.CDS.1956 or ERR2221257.contigs.RAST.CDS.2725) or ERR2221257.contigs.RAST.CDS.2946 or ERR2221257.contigs.RAST.CDS.300 | -
GLYASP1c: Hydrolysis of Glycyl-L-aspartate | Glycyl-L-aspartate + Water <=> L-aspartate + Glycine | cytosol | 3.4.11.23 | (ERR2221257.contigs.RAST.CDS.1956 or ERR2221257.contigs.RAST.CDS.2725) or ERR2221257.contigs.RAST.CDS.2946 or ERR2221257.contigs.RAST.CDS.300 | -
GLYGLN1c: Hydrolysis of Glycyl-L-glutamine | Glycyl-L-glutamine + Water <=> L-glutamine + Glycine | cytosol | 3.4.11.23 | (ERR2221257.contigs.RAST.CDS.1956 or ERR2221257.contigs.RAST.CDS.2725) or ERR2221257.contigs.RAST.CDS.2946 or ERR2221257.contigs.RAST.CDS.300 | -
GLYGLU1c: Hydrolysis of Glycyl-L-glutamate | Glycyl-L-glutamate + Water <=> L-glutamate + Glycine | cytosol | 3.4.11.23 | (ERR2221257.contigs.RAST.CDS.2725 or ERR2221257.contigs.RAST.CDS.1956) or ERR2221257.contigs.RAST.CDS.2946 or ERR2221257.contigs.RAST.CDS.300 | -
GLYLEUHYDROc: Hydrolysis of Glycylleucine | Glycylleucine + Water <=> Glycine + L-leucine | cytosol | 3.4.11.2 | (ERR2221257.contigs.RAST.CDS.1956 or ERR2221257.contigs.RAST.CDS.2725) or ERR2221257.contigs.RAST.CDS.2946 or ERR2221257.contigs.RAST.CDS.300 | -
GLYPHEHYc: Hydrolysis of Glycylphenylalanine | Glycylphenylalanine + Water <=> Glycine + L-phenylalanine | cytosol | 3.4.11.2 | (ERR2221257.contigs.RAST.CDS.1956 or ERR2221257.contigs.RAST.CDS.2725) or ERR2221257.contigs.RAST.CDS.2946 or ERR2221257.contigs.RAST.CDS.300 | -
GLYPROPRO1c: Hydrolysis of Prolylglycine | Glycylproline + Water <=> Glycine + L-proline | cytosol | 3.4.13.18 | (ERR2221257.contigs.RAST.CDS.1956 or ERR2221257.contigs.RAST.CDS.2725) or ERR2221257.contigs.RAST.CDS.2946 or ERR2221257.contigs.RAST.CDS.300 | -
GLYTYR1c: Hydrolysis of Glycyl-L-tyrosine | Glycyl-L-tyrosine + Water <=> Glycine + L-tyrosine | cytosol | 3.4.11.23 | (ERR2221257.contigs.RAST.CDS.2725 or ERR2221257.contigs.RAST.CDS.1956) or ERR2221257.contigs.RAST.CDS.2946 or ERR2221257.contigs.RAST.CDS.300 | -
AMPTASEGC: Gly-Cys aminopeptidase | Gly-Cys + Water => L-cysteine + Glycine | cytosol | - | (ERR2221257.contigs.RAST.CDS.1956 or ERR2221257.contigs.RAST.CDS.2725) or ERR2221257.contigs.RAST.CDS.2946 or ERR2221257.contigs.RAST.CDS.300 | -